FAD biosynthesis in Camelus dromedarius

Class: Cofactor biosynthesis. Proteins placed by automatic annotation (unreviewed entries).

Sub-pathway: FAD from FMN
Step 1 of 1: FAD synthase (EC 2.7.7.2). Genes: Cadr_000024731 (A0A5N4CQ04)
  FMN + ATP + H(+) = FAD + diphosphate [RHEA:17237]
